Lipoic acid metabolism - Guyparkeria halophila
KEGG pathway ghl00785
Organism: Guyparkeria halophila (Prokaryotes > Bacteria > other Gammaproteobacteria > Guyparkeria)
Genes are placed on KEGG's reference pathway by orthology. The organism may not use every step.
Class: Metabolism > Metabolism of cofactors and vitamins

Pyruvate oxidation, pyruvate => acetyl-CoA (module M00307, complete in this genome)
Step 1: Pyruvate + Thiamin diphosphate => 2-(alpha-Hydroxyethyl)thiamine diphosphate. Pyruvate + Thiamin diphosphate <=> 2-(alpha-Hydroxyethyl)thiamine diphosphate + CO2 (R00014, EC 1.2.4.1). Catalysed by pyruvate dehydrogenase E1 component: aceE (GM160_06190).
Step 2: 2-(alpha-Hydroxyethyl)thiamine diphosphate + Enzyme N6-(lipoyl)lysine <=> [Dihydrolipoyllysine-residue acetyltransferase] S-acetyldihydrolipoyllysine + Thiamin diphosphate (R03270, EC 1.2.4.1). Catalysed by pyruvate dehydrogenase E1 component: aceE.
Step 3: [Dihydrolipoyllysine-residue acetyltransferase] S-acetyldihydrolipoyllysine => Acetyl-CoA + Enzyme N6-(dihydrolipoyl)lysine. Acetyl-CoA + Enzyme N6-(dihydrolipoyl)lysine <=> CoA + [Dihydrolipoyllysine-residue acetyltransferase] S-acetyldihydrolipoyllysine (R02569, EC 2.3.1.12). Catalysed by pyruvate dehydrogenase E2 component (dihydrolipoyllysine-residue acetyltransferase): aceF (GM160_06195).
Alternative to steps 1-3: Pyruvate => Acetyl-CoA. Pyruvate + CoA + NAD+ <=> Acetyl-CoA + CO2 + NADH + H+ (R00209, EC 1.2.1.104). Catalysed by pyruvate dehydrogenase E1 component: aceE; dihydrolipoyl dehydrogenase: lpdA (GM160_06200); pyruvate dehydrogenase E2 component (dihydrolipoyllysine-residue acetyltransferase): aceF.
Step 4: Enzyme N6-(dihydrolipoyl)lysine <=> Enzyme N6-(lipoyl)lysine. Enzyme N6-(dihydrolipoyl)lysine + NAD+ <=> Enzyme N6-(lipoyl)lysine + NADH + H+ (R07618, EC 1.8.1.4). Catalysed by dihydrolipoyl dehydrogenase: lpdA.

Lipoic acid biosynthesis, plants and bacteria, octanoyl-ACP => dihydrolipoyl-E2/H (module M00881, complete in this genome)
Step 1: Octanoyl-[acp] => [Lipoyl-carrier protein E2]-N6-octanoyl-L-lysine. Octanoyl-[acp] + Lipoyl-carrier protein E2 <=> [Lipoyl-carrier protein E2]-N6-octanoyl-L-lysine + Acyl-carrier protein (R12427, EC 2.3.1.181). Catalysed by lipoyl(octanoyl) transferase: lipB (GM160_01635).
Step 2: [Lipoyl-carrier protein E2]-N6-octanoyl-L-lysine => Enzyme N6-(dihydrolipoyl)lysine. [Lipoyl-carrier protein E2]-N6-octanoyl-L-lysine + [Fe-S] cluster scaffold protein carrying a [4Fe-4S]2+ cluster + 2 S-Adenosyl-L-methionine + 2 Reduced [2Fe-2S] ferredoxin + 8 H+ <=> Enzyme N6-(dihydrolipoyl)lysine + [Fe-S] cluster scaffold protein + 2 Hydrogen sulfide + 4 Fe2+ + 2 L-Methionine + 2 5'-Deoxyadenosine + 2 Oxidized [2Fe-2S] ferredoxin (R12423, EC 2.8.1.8). Catalysed by lipoyl synthase: lipA (GM160_01640).
Step 3: From the substrate of step 1: Octanoyl-[acp] => [Glycine cleavage system H]-N6-octanoyl-L-lysine. Octanoyl-[acp] + Glycine cleavage system H <=> [Glycine cleavage system H]-N6-octanoyl-L-lysine + Acyl-carrier protein (R12428, EC 2.3.1.181). Catalysed by lipoyl(octanoyl) transferase: lipB.
Step 4: [Glycine cleavage system H]-N6-octanoyl-L-lysine => Dihydrolipoylprotein. [Glycine cleavage system H]-N6-octanoyl-L-lysine + [Fe-S] cluster scaffold protein carrying a [4Fe-4S]2+ cluster + 2 S-Adenosyl-L-methionine + 2 Reduced [2Fe-2S] ferredoxin + 8 H+ <=> Dihydrolipoylprotein + [Fe-S] cluster scaffold protein + 2 Hydrogen sulfide + 4 Fe2+ + 2 L-Methionine + 2 5'-Deoxyadenosine + 2 Oxidized [2Fe-2S] ferredoxin (R12424, EC 2.8.1.8). Catalysed by lipoyl synthase: lipA.

Further reactions
Dihydrolipoylprotein <=> Lipoylprotein. Dihydrolipoylprotein + NAD+ <=> Lipoylprotein + NADH + H+ (R03815, EC 1.8.1.4). Catalysed by dihydrolipoyl dehydrogenase: lpdA.

Other genes on the map
gcvH (GM160_07000): glycine cleavage system protein GcvH [K02437]

Modules complete in this genome
Pyruvate oxidation, pyruvate => acetyl-CoA (M00307)
Lipoic acid biosynthesis, plants and bacteria, octanoyl-ACP => dihydrolipoyl-E2/H (M00881)
